MapMan bin: Vesicle trafficking > ER export trafficking > Coat protein II (COPII) coatomer machinery > coat protein complex > Sec23/24 cargo adaptor subcomplex > component Sec23
Species: Brassica oleracea
Database: MapMan bin assignment (PLAZA 5.0)
Identifier: 22.1.1.1.3.1
Parent bin: Vesicle trafficking > ER export trafficking > Coat protein II (COPII) coatomer machinery > coat protein complex > Sec23/24 cargo adaptor subcomplex

Genes assigned to this bin (6):
- BolC3t19956H
- BolC4t23311H
- BolC4t25745H
- BolC7t43152H
- BolC8t46990H
- BolC8t51695H
